A KEGG organism pathway
Organism: Castor canadensis (American beaver) (Eukaryotes > Animals > Mammals > Rodents) (part 1 of 2)
The steps and any description are KEGG's general ones. This genome's genes are matched to them by orthology.

Interactions and regulation (reference wiring, genes placed by orthology):
- Or10t2 group (Or10t2, Or10k1, Or11a1, Or6b1, Or5a1, Or4d6, Or51q1, Or56b1, Or6y1, Or8d4, Or4d5, Or6m1, Or52d1, Or5c1, Or8u3, Or1f1, Or2c1, Or10c1, Or6p1, Or10a4, Or6a2, Or2d2, Or4e2, Or4e1, Or51f2, Or51s1, Or6q1, Or1q1, Or1b1, Or4k14, Or5au1, Or10g3, Or2k2, Or2d3, Or51b4, Or10p1, Or2w3, Or11l1, Or13g1, Or6x1, Or6k6, Or56b4, Or52b2, Or52w1, Or10z1, Or10x1, Or5ar1, Or1n1, Or10j5, Or51g2, Or51a7, Or51g1, Or51t1, Or13a1, 109673987 [OLFR], 109673988 [OLFR], 109674001 [OLFR], 109674002 [OLFR], 109674006 [OLFR], 109674011 [OLFR], 109674049 [OLFR], 109674051 [OLFR], 109674060 [OLFR], 109674062 [OLFR], 109674064 [OLFR], 109674134 [OLFR], 109674144 [OLFR], 109674174 [OLFR], 109674185 [OLFR], 109674187 [OLFR], 109674188 [OLFR], 109674189 [OLFR], 109674191 [OLFR], 109674192 [OLFR], 109674193 [OLFR], 109674231 [OLFR], 109674233 [OLFR], 109674238 [OLFR], 109674273 [OLFR], 109674281 [OLFR], 109674308 [OLFR], 109674312 [OLFR], 109674314 [OLFR], 109674342 [OLFR], 109674343 [OLFR], 109674369 [OLFR], 109674370 [OLFR], 109674379 [OLFR], 109674414 [OLFR], 109674420 [OLFR], 109674421 [OLFR], 109674429 [OLFR], 109674430 [OLFR], 109674441 [OLFR], 109674484 [OLFR], 109674486 [OLFR], 109674527 [OLFR], 109674528 [OLFR], 109674529 [OLFR], 109674538 [OLFR], 109674550 [OLFR], 109674553 [OLFR], 109674557 [OLFR], 109674558 [OLFR], 109674559 [OLFR], 109674560 [OLFR], 109674561 [OLFR], 109674562 [OLFR], 109674564 [OLFR], 109674649 [OLFR], 109674660 [OLFR], 109674696 [OLFR], 109674719 [OLFR], 109674730 [OLFR], 109674735 [OLFR], 109674736 [OLFR], 109674737 [OLFR], 109674739 [OLFR], 109674740 [OLFR], 109674763 [OLFR], 109674780 [OLFR], 109674782 [OLFR], 109674783 [OLFR], 109674785 [OLFR], 109674843 [OLFR], 109674844 [OLFR], 109674854 [OLFR], 109674857 [OLFR], 109674879 [OLFR], 109674880 [OLFR], 109674882 [OLFR], 109674908 [OLFR], 109674909 [OLFR], 109674910 [OLFR], 109674911 [OLFR], 109674912 [OLFR], 109674952 [OLFR], 109674974 [OLFR], 109674984 [OLFR], 109674985 [OLFR], 109674986 [OLFR], 109674988 [OLFR], 109674991 [OLFR], 109674993 [OLFR], 109675015 [OLFR], 109675017 [OLFR], 109675021 [OLFR], 109675022 [OLFR], 109675023 [OLFR], 109675024 [OLFR], 109675032 [OLFR], 109675033 [OLFR], 109675044 [OLFR], 109675079 [OLFR], 109675080 [OLFR], 109675091 [OLFR], 109675139 [OLFR], 109675149 [OLFR], 109675152 [OLFR], 109675153 [OLFR], 109675158 [OLFR], 109675160 [OLFR], 109675162 [OLFR], 109675183 [OLFR], 109675187 [OLFR], 109675188 [OLFR], 109675198 [OLFR], 109675199 [OLFR], 109675203 [OLFR], 109675204 [OLFR], 109675205 [OLFR], 109675206 [OLFR], 109675207 [OLFR], 109675269 [OLFR], 109675271 [OLFR], 109675292 [OLFR], 109675314 [OLFR], 109675315 [OLFR], 109675316 [OLFR], 109675367 [OLFR], 109675371 [OLFR], 109675373 [OLFR], 109675374 [OLFR], 109675439 [OLFR], 109675440 [OLFR], 109675444 [OLFR], 109675455 [OLFR], 109675464 [OLFR], 109675465 [OLFR], 109675467 [OLFR], 109675471 [OLFR], 109675472 [OLFR], 109675474 [OLFR], 109675484 [OLFR], 109675485 [OLFR], 109675486 [OLFR], 109675487 [OLFR], 109675520 [OLFR], 109675555 [OLFR], 109675556 [OLFR], 109675557 [OLFR], 109675559 [OLFR], 109675560 [OLFR], 109675564 [OLFR], 109675572 [OLFR], 109675592 [OLFR], 109675625 [OLFR], 109675633 [OLFR], 109675654 [OLFR], 109675682 [OLFR], 109675711 [OLFR], 109675732 [OLFR], 109675733 [OLFR], 109675743 [OLFR], 109675744 [OLFR], 109675788 [OLFR], 109675789 [OLFR], 109675804 [OLFR], 109675817 [OLFR], 109675859 [OLFR], 109675876 [OLFR], 109675887 [OLFR], 109675888 [OLFR], 109675923 [OLFR], 109676024 [OLFR], 109676028 [OLFR], 109676029 [OLFR], 109676049 [OLFR], 109676052 [OLFR], 109676055 [OLFR], 109676061 [OLFR], 109676069 [OLFR], 109676073 [OLFR], 109676077 [OLFR], 109676079 [OLFR], 109676080 [OLFR], 109676158 [OLFR], 109676163 [OLFR], 109676166 [OLFR], 109676208 [OLFR], 109676216 [OLFR], 109676219 [OLFR], 109676220 [OLFR], 109676225 [OLFR], 109676278 [OLFR], 109676279 [OLFR], 109676283 [OLFR], 109676284 [OLFR], 109676288 [OLFR], 109676289 [OLFR], 109676358 [OLFR], 109676359 [OLFR], 109676361 [OLFR], 109676414 [OLFR], 109676415 [OLFR], 109676417 [OLFR], 109676419 [OLFR], 109676421 [OLFR], 109676422 [OLFR], 109676433 [OLFR], 109676434 [OLFR], 109676435 [OLFR], 109676438 [OLFR], 109676439 [OLFR], 109676441 [OLFR], 109676443 [OLFR], 109676445 [OLFR], 109676446 [OLFR], 109676448 [OLFR], 109676449 [OLFR], 109676459 [OLFR], 109676462 [OLFR], 109676464 [OLFR], 109676465 [OLFR], 109676466 [OLFR], 109676566 [OLFR], 109676567 [OLFR], 109676568 [OLFR], 109676594 [OLFR], 109676598 [OLFR], 109676600 [OLFR], 109676604 [OLFR], 109676606 [OLFR], 109676609 [OLFR], 109676612 [OLFR], 109676613 [OLFR], 109676614 [OLFR], 109676615 [OLFR], 109676616 [OLFR], 109676617 [OLFR], 109676622 [OLFR], 109676624 [OLFR], 109676628 [OLFR], 109676656 [OLFR], 109676657 [OLFR], 109676670 [OLFR], 109676679 [OLFR], 109676689 [OLFR], 109676753 [OLFR], 109676758 [OLFR], 109676760 [OLFR], 109676765 [OLFR], 109676766 [OLFR], 109676767 [OLFR], 109676770 [OLFR], 109676771 [OLFR], 109676774 [OLFR], 109676777 [OLFR], 109676778 [OLFR], 109676780 [OLFR], 109676790 [OLFR], 109676795 [OLFR], 109676796 [OLFR], 109676804 [OLFR], 109676805 [OLFR], 109676809 [OLFR], 109676810 [OLFR], 109676811 [OLFR], 109676812 [OLFR], 109676813 [OLFR], 109676814 [OLFR], 109676815 [OLFR], 109676822 [OLFR], 109676846 [OLFR], 109676851 [OLFR], 109676852 [OLFR], 109676854 [OLFR], 109676863 [OLFR], 109676871 [OLFR], 109676963 [OLFR], 109677020 [OLFR], 109677022 [OLFR], 109677023 [OLFR], 109677028 [OLFR], 109677029 [OLFR], 109677057 [OLFR], 109677060 [OLFR], 109677062 [OLFR], 109677122 [OLFR], 109677126 [OLFR], 109677127 [OLFR], 109677130 [OLFR], 109677132 [OLFR], 109677133 [OLFR], 109677134 [OLFR], 109677136 [OLFR], 109677138 [OLFR], 109677154 [OLFR], 109677155 [OLFR], 109677156 [OLFR], 109677157 [OLFR], 109677158 [OLFR], 109677161 [OLFR], 109677162 [OLFR], 109677163 [OLFR], 109677165 [OLFR], 109677166 [OLFR], 109677176 [OLFR], 109677181 [OLFR], 109677203 [OLFR], 109677204 [OLFR], 109677205 [OLFR], 109677206 [OLFR], 109677207 [OLFR], 109677209 [OLFR], 109677213 [OLFR], 109677218 [OLFR], 109677227 [OLFR], 109677231 [OLFR], 109677238 [OLFR], 109677241 [OLFR], 109677254 [OLFR], 109677257 [OLFR], 109677258 [OLFR], 109677259 [OLFR], 109677261 [OLFR], 109677365 [OLFR], 109677366 [OLFR], 109677367 [OLFR], 109677370 [OLFR], 109677371 [OLFR], 109677405 [OLFR], 109677406 [OLFR], 109677408 [OLFR], 109677418 [OLFR], 109677421 [OLFR], 109677423 [OLFR], 109677425 [OLFR], 109677433 [OLFR], 109677437 [OLFR], 109677438 [OLFR], 109677445 [OLFR], 109677465 [OLFR], 109677466 [OLFR], 109677467 [OLFR], 109677550 [OLFR], 109677551 [OLFR], 109677552 [OLFR], 109677559 [OLFR], 109677622 [OLFR], 109677623 [OLFR], 109677789 [OLFR], 109677817 [OLFR], 109677819 [OLFR], 109677822 [OLFR], 109677825 [OLFR], 109677826 [OLFR], 109677828 [OLFR], 109677830 [OLFR], 109677874 [OLFR], 109677889 [OLFR], 109677893 [OLFR], 109677894 [OLFR], 109677896 [OLFR], 109677897 [OLFR], 109677898 [OLFR], 109677962 [OLFR], 109677963 [OLFR], 109677965 [OLFR], 109677977 [OLFR], 109677978 [OLFR], 109677980 [OLFR], 109677982 [OLFR], 109677985 [OLFR], 109677990 [OLFR], 109677992 [OLFR], 109677993 [OLFR], 109678041 [OLFR], 109678099 [OLFR], 109678134 [OLFR], 109678135 [OLFR], 109678136 [OLFR], 109678142 [OLFR], 109678144 [OLFR], 109678147 [OLFR], 109678149 [OLFR], 109678154 [OLFR], 109678164 [OLFR], 109678166 [OLFR], 109678167 [OLFR], 109678168 [OLFR], 109678169 [OLFR], 109678170 [OLFR], 109678171 [OLFR], 109678174 [OLFR], 109678180 [OLFR], 109678181 [OLFR], 109678182 [OLFR], 109678184 [OLFR], 109678189 [OLFR], 109678191 [OLFR], 109678192 [OLFR], 109678207 [OLFR], 109678245 [OLFR], 109678339 [OLFR], 109678340 [OLFR], 109678342 [OLFR], 109678344 [OLFR], 109678406 [OLFR], 109678418 [OLFR], 109678486 [OLFR], 109678487 [OLFR], 109678490 [OLFR], 109678555 [OLFR], 109678556 [OLFR], 109678557 [OLFR], 109678558 [OLFR], 109678559 [OLFR], 109678560 [OLFR], 109678570 [OLFR], 109678574 [OLFR], 109678575 [OLFR], 109678577 [OLFR], 109678596 [OLFR], 109678606 [OLFR], 109678608 [OLFR], 109678610 [OLFR], 109678611 [OLFR], 109678612 [OLFR], 109678613 [OLFR], 109678614 [OLFR], 109678617 [OLFR], 109678620 [OLFR], 109678629 [OLFR], 109678637 [OLFR], 109678657 [OLFR], 109678706 [OLFR], 109678743 [OLFR], 109678755 [OLFR], 109678756 [OLFR], 109678757 [OLFR], 109678764 [OLFR], 109678780 [OLFR], 109678781 [OLFR], 109678782 [OLFR], 109678804 [OLFR], 109678830 [OLFR], 109678831 [OLFR], 109678874 [OLFR], 109678876 [OLFR], 109678882 [OLFR], 109678889 [OLFR], 109678890 [OLFR], 109678906 [OLFR], 109678939 [OLFR], 109678943 [OLFR], 109678947 [OLFR], 109678958 [OLFR], 109679045 [OLFR], 109679046 [OLFR], 109679070 [OLFR], 109679097 [OLFR], 109679098 [OLFR], 109679109 [OLFR], 109679110 [OLFR], 109679111 [OLFR], 109679113 [OLFR], 109679117 [OLFR], 109679118 [OLFR], 109679128 [OLFR], 109679129 [OLFR], 109679139 [OLFR], 109679140 [OLFR], 109679142 [OLFR], 109679144 [OLFR], 109679145 [OLFR], 109679157 [OLFR], 109679159 [OLFR], 109679160 [OLFR], 109679245 [OLFR], 109679294 [OLFR], 109679336 [OLFR], 109679408 [OLFR], 109679409 [OLFR], 109679410 [OLFR], 109679414 [OLFR], 109679416 [OLFR], 109679418 [OLFR], 109679420 [OLFR], 109679426 [OLFR], 109679428 [OLFR], 109679429 [OLFR], 109679430 [OLFR], 109679433 [OLFR], 109679439 [OLFR], 109679442 [OLFR], 109679443 [OLFR], 109679479 [OLFR], 109679516 [OLFR], 109679545 [OLFR], 109679546 [OLFR], 109679547 [OLFR], 109679548 [OLFR], 109679578 [OLFR], 109679592 [OLFR], 109679634 [OLFR], 109679635 [OLFR], 109679636 [OLFR], 109679740 [OLFR], 109679744 [OLFR], 109679773 [OLFR], 109679783 [OLFR], 109679784 [OLFR], 109679785 [OLFR], 109679786 [OLFR], 109679788 [OLFR], 109679789 [OLFR], 109679790 [OLFR], 109679791 [OLFR], 109679848 [OLFR], 109679849 [OLFR], 109679935 [OLFR], 109679946 [OLFR], 109679977 [OLFR], 109679979 [OLFR], 109679980 [OLFR], 109679985 [OLFR], 109679986 [OLFR], 109679989 [OLFR], 109680026 [OLFR], 109680046 [OLFR], 109680055 [OLFR], 109680056 [OLFR], 109680059 [OLFR], 109680063 [OLFR], 109680064 [OLFR], 109680065 [OLFR], 109680219 [OLFR], 109680220 [OLFR], 109680221 [OLFR], 109680227 [OLFR], 109680229 [OLFR], 109680240 [OLFR], 109680243 [OLFR], 109680244 [OLFR], 109680245 [OLFR], 109680272 [OLFR], 109680346 [OLFR], 109680347 [OLFR], 109680348 [OLFR], 109680364 [OLFR], 109680370 [OLFR], 109680373 [OLFR], 109680375 [OLFR], 109680422 [OLFR], 109680423 [OLFR], 109680426 [OLFR], 109680427 [OLFR], 109680429 [OLFR], 109680430 [OLFR], 109680431 [OLFR], 109680432 [OLFR], 109680433 [OLFR], 109680436 [OLFR], 109680437 [OLFR], 109680438 [OLFR], 109680440 [OLFR], 109680445 [OLFR], 109680447 [OLFR], 109680461 [OLFR], 109680475 [OLFR], 109680476 [OLFR], 109680477 [OLFR], 109680500 [OLFR], 109680531 [OLFR], 109680538 [OLFR], 109680539 [OLFR], 109680541 [OLFR], 109680563 [OLFR], 109680569 [OLFR], 109680587 [OLFR], 109680607 [OLFR], 109680614 [OLFR], 109680655 [OLFR], 109680666 [OLFR], 109680676 [OLFR], 109680681 [OLFR], 109680683 [OLFR], 109680684 [OLFR], 109680688 [OLFR], 109680694 [OLFR], 109680695 [OLFR], 109680703 [OLFR], 109680704 [OLFR], 109680715 [OLFR], 109680716 [OLFR], 109680717 [OLFR], 109680798 [OLFR], 109680799 [OLFR], 109680801 [OLFR], 109680803 [OLFR], 109680805 [OLFR], 109680806 [OLFR], 109680807 [OLFR], 109680808 [OLFR], 109680810 [OLFR], 109680811 [OLFR], 109680821 [OLFR], 109680822 [OLFR], 109680846 [OLFR], 109680847 [OLFR], 109680849 [OLFR], 109680875 [OLFR], 109680882 [OLFR], 109680896 [OLFR], 109680898 [OLFR], 109680899 [OLFR], 109680900 [OLFR], 109680902 [OLFR], 109680903 [OLFR], 109680904 [OLFR], 109680939 [OLFR], 109680942 [OLFR], 109680962 [OLFR], 109680963 [OLFR], 109680969 [OLFR], 109680984 [OLFR], 109681033 [OLFR], 109681036 [OLFR], 109681037 [OLFR], 109681038 [OLFR], 109681040 [OLFR], 109681041 [OLFR], 109681043 [OLFR], 109681044 [OLFR], 109681048 [OLFR], 109681049 [OLFR], 109681054 [OLFR], 109681055 [OLFR], 109681056 [OLFR], 109681057 [OLFR], 109681058 [OLFR], 109681059 [OLFR], 109681060 [OLFR], 109681062 [OLFR], 109681072 [OLFR], 109681077 [OLFR], 109681079 [OLFR], 109681083 [OLFR], 109681085 [OLFR], 109681088 [OLFR], 109681090 [OLFR], 109681091 [OLFR], 109681093 [OLFR], 109681382 [OLFR], 109682533 [OLFR], 109683218 [OLFR], 109683224 [OLFR], 109683225 [OLFR], 109683342 [OLFR], 109683453 [OLFR], 109683723 [OLFR], 109686369 [OLFR], 109687276 [OLFR], 109687277 [OLFR], 109687301 [OLFR], 109687618 [OLFR], 109687952 [OLFR], 109687956 [OLFR], 109688439 [OLFR], 109688441 [OLFR], 109688450 [OLFR], 109689055 [OLFR], 109689074 [OLFR], 109689075 [OLFR], 109689076 [OLFR], 109689079 [OLFR], 109689511 [OLFR], 109690943 [OLFR], 109690944 [OLFR], 109691360 [OLFR], 109691614 [OLFR], 109691619 [OLFR], 109691620 [OLFR], 109691622 [OLFR], 109692042 [OLFR], 109692047 [OLFR], 109693144 [OLFR], 109693257 [OLFR], 109693381 [OLFR], 109693588 [OLFR], 109693778 [OLFR], 109693780 [OLFR], 109693781 [OLFR], 109693782 [OLFR], 109693783 [OLFR], 109693785 [OLFR], 109693786 [OLFR], 109693787 [OLFR], 109693788 [OLFR], 109694083 [OLFR], 109694837 [OLFR], 109694843 [OLFR], 109694844 [OLFR], 109695903 [OLFR], 109695909 [OLFR], 109696418 [OLFR], 109696425 [OLFR], 109696431 [OLFR], 109696432 [OLFR], 109696434 [OLFR], 109696568 [OLFR], 109697951 [OLFR], 109697952 [OLFR], 109697954 [OLFR], 109697955 [OLFR], 109697956 [OLFR], 109697961 [OLFR], 109697962 [OLFR], 109698526 [OLFR], 109698527 [OLFR], 109698528 [OLFR], 109698529 [OLFR], 109698530 [OLFR], 109698541 [OLFR], 109698543 [OLFR], 109698544 [OLFR], 109698549 [OLFR], 109699178 [OLFR], 109699180 [OLFR], 109699181 [OLFR], 109699182 [OLFR], 109699184 [OLFR], 109699185 [OLFR], 109699314 [OLFR], 109699315 [OLFR], 109699317 [OLFR], 109699545 [OLFR], 109699547 [OLFR], 109699583 [OLFR], 109699586 [OLFR], 109699622 [OLFR], 109699623 [OLFR], 109699765 [OLFR], 109700233 [OLFR], 109700235 [OLFR], 109700236 [OLFR], 109700237 [OLFR], 109700475 [OLFR], 109701183 [OLFR], 109701184 [OLFR], 109701186 [OLFR], 109701188 [OLFR], 109701190 [OLFR], 109701191 [OLFR], 109701470 [OLFR], 109701471 [OLFR], 109701472 [OLFR], 109701473 [OLFR], 109701474 [OLFR], 109701484 [OLFR], 109701488 [OLFR], 109701581 [OLFR], 109701583 [OLFR], 109701595 [OLFR], 109701597 [OLFR], 109701598 [OLFR], 109701600 [OLFR], 109701601 [OLFR], 109701602 [OLFR], 109701604 [OLFR], 109701632 [OLFR], 109701684 [OLFR], 109701685 [OLFR], 109701686 [OLFR], 109701713 [OLFR], 109701714 [OLFR], 109701715 [OLFR], 109701716 [OLFR], 109701863 [OLFR], 109701864 [OLFR], 109701870 [OLFR], 109701871 [OLFR], 109701875 [OLFR], 109701876 [OLFR], 109701878 [OLFR], 109701880 [OLFR], 109701881 [OLFR], 109701882 [OLFR], 109701883 [OLFR], 109701884 [OLFR], 109701935 [OLFR], 109701936 [OLFR], 109701937 [OLFR], 109701940 [OLFR], 109701941 [OLFR], 109701959 [OLFR], 109701977 [OLFR], 109701979 [OLFR], 109701987 [OLFR], 109702076 [OLFR], 109702086 [OLFR], 109702088 [OLFR], 109702092 [OLFR], 109702093 [OLFR], 109702139 [OLFR], 109702143 [OLFR], 109702149 [OLFR], 109702169 [OLFR], 109702185 [OLFR], 109702199 [OLFR], 109702244 [OLFR], 109702246 [OLFR], 109702268 [OLFR], 109702288 [OLFR], 109702289 [OLFR], 109702331 [OLFR], 109702332 [OLFR], 109702377 [OLFR], 109702378 [OLFR], 109702405 [OLFR], 109702406 [OLFR], 109702408 [OLFR], 109702444 [OLFR], 109702448 [OLFR], 109702449 [OLFR], 109702451 [OLFR], 109702453 [OLFR], 109702454 [OLFR], 109702456 [OLFR], 109702457 [OLFR], 109702459 [OLFR], 109702477 [OLFR], 109702497 [OLFR], 109702499 [OLFR], 109702507 [OLFR], 109702508 [OLFR], 109702509 [OLFR], 109702510 [OLFR], 109702512 [OLFR], 109702513 [OLFR], 109702514 [OLFR], 109702515 [OLFR], 109702518 [OLFR], 109702519 [OLFR], 109702529 [OLFR], 109702626 [OLFR], 109702627 [OLFR], 109702628 [OLFR], 109702630 [OLFR], 109702657 [OLFR], 109702901 [OLFR], 109703027 [OLFR], 109703029 [OLFR], 109703048 [OLFR], 109703072 [OLFR], 109703073 [OLFR], 109703075 [OLFR], 109703076 [OLFR], 109703077 [OLFR], 109703078 [OLFR], 109703126 [OLFR], 109703129 [OLFR], 109703168 [OLFR], 109703203 [OLFR], 109703225 [OLFR], 109703247 [OLFR], 109703276 [OLFR], 109703280 [OLFR], 109703281 [OLFR], 109703283 [OLFR], 109703286 [OLFR], 109703289 [OLFR], 109703290 [OLFR], 109703296 [OLFR], 109703315 [OLFR], 109703317 [OLFR], 109703332 [OLFR], 109703339 [OLFR], 109703350 [OLFR], 109703396 [OLFR], 109703399 [OLFR], 109703434 [OLFR], 109703455 [OLFR]) activates Gnal group (Gnal, Gnb1, Gng7, Gng13).
- Gnal group activates Adcy3.
- Adcy3 activates 3',5'-Cyclic AMP.
- 3',5'-Cyclic AMP activates Cnga2/Cnga4/Cngb1.
- Calcium cation activates Ano2.
- Calcium cation activates Ncald by binding.
- Ncald activates Gucy2d/109688562 [GUCY2D_E].
- Gucy2d/109688562 [GUCY2D_E] activates 3',5'-Cyclic GMP.
- 3',5'-Cyclic GMP activates Prkg2 and Cnga3.
- Grk2/Grk3/109684472 [ADRBK] inhibits Or10t2 group by phosphorylation.
- 3',5'-Cyclic AMP activates Prkaca/Prkacb/109688701 [PKA].
- Prkaca/Prkacb/109688701 [PKA] inhibits Or10t2 group by phosphorylation.
- Arrb1/Arrb2 inhibits Or10t2 group by phosphorylation.
- Rgs2 inhibits Adcy3.
- 3',5'-Cyclic GMP activates Pde2a.
- Calcium cation activates Calml4 group (Calml4, Calm3, Calml6, Calm2, Calm1, Calml5, Calml3, 109674302 [CALM], 109674958 [CALM], 109680203 [CALM], 109691756 [CALM], 109700908 [CALM]) by binding.
- Calml4 group inhibits Cnga2/Cnga4/Cngb1.
- Calml4 group activates Camk2d group (Camk2d, Camk2b, Camk2a, Camk2g) and Pde1c/Pde1a/Pde1b.
- Camk2d group inhibits Adcy3 by phosphorylation.

Genes:
- 109684472: LOW QUALITY PROTEIN: beta-adrenergic receptor kinase 2-like [K00910; EC 2.7.11.15]
- Grk2 (109690706): beta-adrenergic receptor kinase 1 isoform X1 [K00910; EC 2.7.11.15]
- Grk3 (109701375): LOW QUALITY PROTEIN: beta-adrenergic receptor kinase 2 [K00910; EC 2.7.11.15]
- 109674302: calmodulin-alpha-like [K02183]
- 109674958: serine/threonine-protein phosphatase with EF-hands 1-like [K02183]
- 109680203: calmodulin-alpha-like [K02183]
- Calml4 (109688234): calmodulin-like protein 4 [K02183]
- Calm3 (109691221): calmodulin [K02183]
- Calml6 (109691449): LOW QUALITY PROTEIN: calmodulin-like protein 6 [K02183]
- 109691756: calmodulin-alpha-like [K02183]
- Calm2 (109696281): calmodulin [K02183]
- Calm1 (109699140): calmodulin [K02183]
- Calml5 (109700840): calmodulin-like protein 5 [K02183]
- Calml3 (109700844): calmodulin-like protein 3 [K02183]
- 109700908: calmodulin [K02183]
- 109673987: olfactory receptor 4F3\/4F16\/4F29 [K04257]
- 109673988: olfactory receptor 4F4-like [K04257]
- 109674001: olfactory receptor 10R2-like [K04257]
- 109674002: olfactory receptor 10T2-like [K04257]
- Or10t2 (109674003): olfactory receptor 10T2 [K04257]
- Or10k1 (109674005): olfactory receptor 10K1 [K04257]
- 109674006: olfactory receptor 10K2 [K04257]
- 109674011: olfactory receptor 10R2 [K04257]
- 109674049: putative olfactory receptor 2B8 [K04257]
- 109674051: LOW QUALITY PROTEIN: putative olfactory receptor 2W6 [K04257]
- 109674060: olfactory receptor 2B2 [K04257]
- 109674062: olfactory receptor 2B6 [K04257]
- 109674064: putative olfactory receptor 2W6 [K04257]
- 109674134: olfactory receptor 1A1-like [K04257]
- 109674144: olfactory receptor 6C6-like [K04257]
- 109674174: olfactory receptor 4C46-like isoform X1 [K04257]
- Or11a1 (109674182): olfactory receptor 11A1 [K04257]
- 109674185: olfactory receptor 12D2-like [K04257]
- 109674187: olfactory receptor 12D2-like [K04257]
- 109674188: olfactory receptor 1G1-like [K04257]
- 109674189: LOW QUALITY PROTEIN: olfactory receptor 6N2-like [K04257]
- 109674191: olfactory receptor 14J1-like [K04257]
- 109674192: olfactory receptor 5V1-like [K04257]
- 109674193: olfactory receptor 12D2-like [K04257]
- 109674231: LOW QUALITY PROTEIN: olfactory receptor 4C12-like [K04257]
- 109674233: olfactory receptor 1094-like [K04257]
- 109674238: olfactory receptor 6C3-like [K04257]
- 109674273: LOW QUALITY PROTEIN: olfactory receptor 2T1-like [K04257]
- 109674281: olfactory receptor 18-like [K04257]
- 109674308: olfactory receptor 1094-like [K04257]
- 109674312: LOW QUALITY PROTEIN: olfactory receptor 8B3-like [K04257]
- 109674314: olfactory receptor 143-like [K04257]
- 109674342: putative olfactory receptor 3A4 [K04257]
- 109674343: olfactory receptor 1361-like [K04257]
- 109674369: olfactory receptor 6C74-like [K04257]
- 109674370: olfactory receptor 6C6-like [K04257]
- 109674379: olfactory receptor 6C2-like [K04257]
- 109674414: olfactory receptor 50-like [K04257]
- 109674420: olfactory receptor 5H2-like [K04257]
- 109674421: olfactory receptor 183-like [K04257]
- 109674429: olfactory receptor 5AC1-like [K04257]
- 109674430: olfactory receptor 5AC1-like [K04257]
- 109674441: LOW QUALITY PROTEIN: olfactory receptor 51I2-like [K04257]
- 109674484: olfactory receptor 7A17-like [K04257]
- 109674486: olfactory receptor 19-like [K04257]
- 109674527: olfactory receptor 10G9 [K04257]
- 109674528: olfactory receptor 10G7 [K04257]
- 109674529: LOW QUALITY PROTEIN: putative olfactory receptor 10D4 [K04257]
- 109674538: olfactory receptor 5AC1-like [K04257]
- 109674550: LOW QUALITY PROTEIN: olfactory receptor 4B1-like [K04257]
- 109674553: olfactory receptor 142-like [K04257]
- 109674557: olfactory receptor 2B11-like [K04257]
- 109674558: olfactory receptor 2B6-like [K04257]
- 109674559: LOW QUALITY PROTEIN: olfactory receptor 2J3-like [K04257]
- 109674560: olfactory receptor 2B11-like [K04257]
- 109674561: LOW QUALITY PROTEIN: olfactory receptor 2B11-like [K04257]
- 109674562: olfactory receptor 2B11-like [K04257]
- 109674564: olfactory receptor 2B6-like [K04257]
- 109674649: olfactory receptor 7D4-like [K04257]
- 109674660: olfactory receptor 1A1-like [K04257]
- 109674696: LOW QUALITY PROTEIN: olfactory receptor 2L13-like [K04257]
- 109674719: olfactory receptor 6C76-like [K04257]
- 109674730: olfactory receptor 4C16-like [K04257]
- 109674735: olfactory receptor 52Z1-like [K04257]
- 109674736: olfactory receptor 52A1-like [K04257]
- 109674737: olfactory receptor 52A1-like [K04257]
- 109674739: olfactory receptor 51G2-like [K04257]
- 109674740: LOW QUALITY PROTEIN: olfactory receptor 52A5-like [K04257]
- 109674763: olfactory receptor 7A10-like [K04257]
- 109674780: LOW QUALITY PROTEIN: olfactory receptor 8D1-like [K04257]
- 109674782: olfactory receptor 150-like [K04257]
- 109674783: putative olfactory receptor 10D4 [K04257]
- 109674785: olfactory receptor 148-like [K04257]
- 109674843: olfactory receptor 5B3-like [K04257]
- 109674844: olfactory receptor 5B3-like [K04257]
- 109674854: olfactory receptor 8K3-like [K04257]
- 109674857: LOW QUALITY PROTEIN: olfactory receptor 1052-like [K04257]
- 109674879: LOW QUALITY PROTEIN: olfactory receptor 13-like [K04257]
- 109674880: LOW QUALITY PROTEIN: olfactory receptor-like protein OLF3 [K04257]
- 109674882: LOW QUALITY PROTEIN: olfactory receptor 2A5-like [K04257]
- Or6b1 (109674884): olfactory receptor 6B1 [K04257]
- 109674908: olfactory receptor 52K1-like [K04257]
- 109674909: olfactory receptor 52D1-like [K04257]
- 109674910: olfactory receptor 52M1-like [K04257]
- 109674911: olfactory receptor 52M1-like [K04257]
- 109674912: olfactory receptor 52M1-like [K04257]
- 109674952: olfactory receptor 10R2-like [K04257]
- Or5a1 (109674972): olfactory receptor 5A1-like [K04257]
- Or4d6 (109674973): olfactory receptor 4D6 [K04257]
- 109674974: olfactory receptor 4D10 [K04257]
- 109674984: LOW QUALITY PROTEIN: olfactory receptor 2G2-like [K04257]
- 109674985: olfactory receptor 2G2-like [K04257]
- 109674986: putative olfactory receptor 2B8 [K04257]
- 109674988: olfactory receptor 2C3-like [K04257]
- 109674991: olfactory receptor 5B3-like [K04257]
- 109674993: olfactory receptor 5B3-like [K04257]
- 109675015: LOW QUALITY PROTEIN: olfactory receptor 51B6-like [K04257]
- 109675017: olfactory receptor 51M1 [K04257]
- 109675021: LOW QUALITY PROTEIN: olfactory receptor 51I2-like [K04257]
- 109675022: olfactory receptor 51I2-like [K04257]
- 109675023: olfactory receptor 51I2-like [K04257]
- 109675024: LOW QUALITY PROTEIN: olfactory receptor 51I1-like [K04257]
- Or51q1 (109675027): olfactory receptor 51Q1 [K04257]
- Or56b1 (109675031): olfactory receptor 56B1-like [K04257]
- 109675032: LOW QUALITY PROTEIN: olfactory receptor 51I2-like [K04257]
- 109675033: LOW QUALITY PROTEIN: olfactory receptor 51J1-like [K04257]
- 109675044: olfactory receptor 2B11-like [K04257]
- 109675079: olfactory receptor 14J1 [K04257]
- 109675080: olfactory receptor 2B6-like [K04257]
- 109675091: olfactory receptor 8H1-like [K04257]
- 109675139: olfactory receptor 4D11 [K04257]
- 109675149: olfactory receptor 6C1-like [K04257]
- 109675152: olfactory receptor 1468-like [K04257]
- 109675153: olfactory receptor 1468-like [K04257]
- 109675158: olfactory receptor 1468-like [K04257]
- 109675160: olfactory receptor 1468-like [K04257]
- 109675162: LOW QUALITY PROTEIN: putative olfactory receptor 8G3 pseudogene [K04257]
- 109675183: olfactory receptor 183-like [K04257]
- 109675187: olfactory receptor 4C5-like [K04257]
- 109675188: olfactory receptor 4C45-like [K04257]
- 109675198: olfactory receptor 6C2-like [K04257]
- 109675199: olfactory receptor 6C74-like [K04257]
- 109675203: LOW QUALITY PROTEIN: olfactory receptor 50-like [K04257]
- 109675204: olfactory receptor 50 [K04257]
- 109675205: olfactory receptor 50-like [K04257]
- 109675206: olfactory receptor 50-like [K04257]
- 109675207: olfactory receptor 50-like [K04257]
- Or6y1 (109675257): LOW QUALITY PROTEIN: olfactory receptor 6Y1-like [K04257]
- 109675269: LOW QUALITY PROTEIN: olfactory receptor 1J4-like [K04257]
- 109675271: olfactory receptor 11A1-like [K04257]
- 109675292: olfactory receptor 143-like [K04257]
- 109675314: olfactory receptor 13C8-like [K04257]
- 109675315: olfactory receptor 13C8-like [K04257]
- 109675316: olfactory receptor 13C4 [K04257]
- 109675367: olfactory receptor 7A17-like [K04257]
- 109675371: olfactory receptor 1L4-like [K04257]
- 109675373: olfactory receptor 1L4 [K04257]
- 109675374: olfactory receptor 1L4-like [K04257]
- 109675439: olfactory receptor 10A7-like [K04257]
- 109675440: olfactory receptor 50-like [K04257]
- 109675444: olfactory receptor 7A10-like [K04257]
- 109675455: olfactory receptor 145-like isoform X1 [K04257]
- Or8d4 (109675456): olfactory receptor 8D4 [K04257]
- Or4d5 (109675457): olfactory receptor 4D5 [K04257]
- 109675464: olfactory receptor 2A14-like [K04257]
- 109675465: olfactory receptor 2A2-like [K04257]
- 109675467: olfactory receptor 2A1\/2A42-like [K04257]
- 109675471: olfactory receptor 2A1\/2A42-like [K04257]
- 109675472: olfactory receptor 8S1-like [K04257]
- 109675474: olfactory receptor 8S1-like [K04257]
- 109675484: olfactory receptor 7A17-like [K04257]
- 109675485: olfactory receptor 7A10-like [K04257]
- 109675486: olfactory receptor 7A10-like [K04257]
- 109675487: olfactory receptor 1078-like [K04257]
- 109675520: olfactory receptor 6C2-like [K04257]
- 109675555: LOW QUALITY PROTEIN: olfactory receptor 13A1-like [K04257]
- 109675556: olfactory receptor 6C75-like [K04257]
- 109675557: olfactory receptor 6C75-like [K04257]
- 109675559: olfactory receptor 6C74-like [K04257]
- 109675560: olfactory receptor 6C74-like [K04257]
- 109675564: olfactory receptor 7D4-like [K04257]
- 109675572: putative gustatory receptor clone PTE01 [K04257]
- Or6m1 (109675579): olfactory receptor 6M1-like [K04257]
- 109675592: olfactory receptor 5AR1-like [K04257]
- 109675625: olfactory receptor 2AP1-like [K04257]
- 109675633: olfactory receptor-like protein OLF3 [K04257]
- 109675654: olfactory receptor 1A1-like [K04257]
- 109675682: LOW QUALITY PROTEIN: olfactory receptor 18-like [K04257]
- 109675711: olfactory receptor 6C75-like [K04257]
- 109675732: LOW QUALITY PROTEIN: olfactory receptor 50-like [K04257]
- 109675733: LOW QUALITY PROTEIN: olfactory receptor 50-like [K04257]
- 109675743: olfactory receptor 50-like [K04257]
- 109675744: LOW QUALITY PROTEIN: olfactory receptor 4X2-like [K04257]
- 109675788: olfactory receptor 1P1-like [K04257]
- 109675789: olfactory receptor 1A1-like [K04257]
- 109675804: olfactory receptor 5AC1-like [K04257]
- 109675817: olfactory receptor 6C2-like isoform X1 [K04257]
- 109675859: olfactory receptor 5W2-like [K04257]
- Or52d1 (109675875): olfactory receptor 52D1 [K04257]
- 109675876: olfactory receptor 51I2-like [K04257]
- 109675887: olfactory receptor 5M10 [K04257]
- 109675888: olfactory receptor 1030-like [K04257]
- 109675923: olfactory receptor 1G1-like [K04257]
- Or5c1 (109675925): olfactory receptor 5C1 [K04257]
- 109676024: LOW QUALITY PROTEIN: olfactory receptor 1019-like [K04257]
- 109676028: olfactory receptor 10AG1-like [K04257]
- 109676029: olfactory receptor 10AG1-like [K04257]
- 109676049: olfactory receptor 7G2-like [K04257]
- 109676052: olfactory receptor 7A10-like [K04257]
- 109676055: olfactory receptor 7G3-like [K04257]
- 109676061: olfactory receptor 7A10-like [K04257]
- 109676069: olfactory receptor 7A10-like [K04257]
- 109676073: olfactory receptor 7A10-like [K04257]
- 109676077: olfactory receptor 7A10-like [K04257]
- 109676079: olfactory receptor 7A10-like [K04257]
- 109676080: olfactory receptor 7A10-like [K04257]
- 109676158: olfactory receptor 52N2-like [K04257]
- 109676163: putative olfactory receptor 56B2 [K04257]
- 109676166: olfactory receptor 52N2-like [K04257]
- 109676208: LOW QUALITY PROTEIN: olfactory receptor 4S2-like [K04257]
- 109676216: LOW QUALITY PROTEIN: olfactory receptor 4C15-like [K04257]
- 109676219: olfactory receptor 4C16-like [K04257]
- 109676220: olfactory receptor 4C11-like [K04257]
- 109676225: olfactory receptor 4P4-like [K04257]
- 109676278: LOW QUALITY PROTEIN: olfactory receptor 1044-like [K04257]
- 109676279: olfactory receptor 5AL1-like [K04257]
- Or8u3 (109676282): olfactory receptor 1038 [K04257]
- 109676283: olfactory receptor 1030 [K04257]
- 109676284: LOW QUALITY PROTEIN: olfactory receptor 5AL1-like [K04257]
- 109676288: LOW QUALITY PROTEIN: olfactory receptor 5M3-like [K04257]
- 109676289: olfactory receptor 5M8-like [K04257]
- 109676358: olfactory receptor 7D2-like [K04257]
- 109676359: olfactory receptor 7A17-like [K04257]
- 109676361: olfactory receptor 7A17-like [K04257]
- 109676414: olfactory receptor 52N4 [K04257]
- 109676415: olfactory receptor 52N1 [K04257]
- 109676417: putative olfactory receptor 56B2 [K04257]
- 109676419: LOW QUALITY PROTEIN: putative olfactory receptor 56B2 [K04257]
- 109676421: putative olfactory receptor 52P1 [K04257]
- 109676422: putative olfactory receptor 52P1 [K04257]
- 109676433: olfactory receptor 7E24-like [K04257]
- 109676434: olfactory receptor 18-like [K04257]
- 109676435: putative gustatory receptor clone PTE01 [K04257]
- 109676438: putative gustatory receptor clone PTE01 [K04257]
- 109676439: olfactory receptor 7E24-like [K04257]
- 109676441: LOW QUALITY PROTEIN: putative gustatory receptor clone PTE01 [K04257]
- 109676443: LOW QUALITY PROTEIN: olfactory receptor 18-like [K04257]
- 109676445: olfactory receptor 7D4-like [K04257]
- 109676446: putative gustatory receptor clone PTE01 [K04257]
- 109676448: LOW QUALITY PROTEIN: olfactory receptor 18-like [K04257]
- 109676449: olfactory receptor 18-like [K04257]
- 109676459: olfactory receptor 7E24-like [K04257]
- 109676462: LOW QUALITY PROTEIN: olfactory receptor 18-like [K04257]
- 109676464: LOW QUALITY PROTEIN: putative gustatory receptor clone PTE01 [K04257]
- 109676465: putative gustatory receptor clone PTE01 [K04257]
- 109676466: olfactory receptor 18-like [K04257]
- 109676566: olfactory receptor 7D2 [K04257]
- 109676567: olfactory receptor 7D4-like [K04257]
- 109676568: olfactory receptor 7D4-like [K04257]
- 109676594: olfactory receptor 5D18-like [K04257]
- 109676598: olfactory receptor 5D16-like [K04257]
- 109676600: olfactory receptor 5D13-like [K04257]
- 109676604: olfactory receptor 5L1-like [K04257]
- 109676606: olfactory receptor 1020-like [K04257]
- 109676609: olfactory receptor 10AG1-like [K04257]
- 109676612: olfactory receptor 5W2-like [K04257]
- 109676613: olfactory receptor 10AG1-like [K04257]
- 109676614: olfactory receptor 10AG1-like [K04257]
- 109676615: olfactory receptor 10AG1-like [K04257]
- 109676616: olfactory receptor 5L2-like [K04257]
- 109676617: olfactory receptor 5L1-like [K04257]
- 109676622: olfactory receptor 10AG1-like [K04257]
- 109676624: olfactory receptor 5W2-like [K04257]
- 109676628: olfactory receptor 5W2-like [K04257]
- 109676656: LOW QUALITY PROTEIN: olfactory receptor 4P4-like [K04257]
- 109676657: olfactory receptor 4S2-like [K04257]
- 109676670: olfactory receptor 4P4-like [K04257]
- 109676679: olfactory receptor 4C16-like [K04257]
- 109676689: olfactory receptor 4C11-like [K04257]
- 109676753: olfactory receptor 8K3-like [K04257]
- 109676758: LOW QUALITY PROTEIN: olfactory receptor 5T3-like [K04257]
- 109676760: LOW QUALITY PROTEIN: olfactory receptor 1030-like [K04257]
- 109676765: olfactory receptor 5M8-like [K04257]
- 109676766: olfactory receptor 5M11 [K04257]
- 109676767: olfactory receptor 5M10-like [K04257]
- 109676770: olfactory receptor 1030-like [K04257]
- 109676771: olfactory receptor 5L1-like [K04257]
- 109676774: LOW QUALITY PROTEIN: olfactory receptor 1030-like [K04257]
- 109676777: LOW QUALITY PROTEIN: olfactory receptor 5M9-like [K04257]
- 109676778: LOW QUALITY PROTEIN: olfactory receptor 5AL1-like [K04257]
- 109676780: olfactory receptor 10AG1-like [K04257]
- 109676790: LOW QUALITY PROTEIN: olfactory receptor 1019-like [K04257]
- 109676795: olfactory receptor-like protein OLF2 [K04257]
- 109676796: olfactory receptor 5I1-like [K04257]
- 109676804: olfactory receptor 1013-like [K04257]
- 109676805: olfactory receptor 1013-like [K04257]
- 109676809: olfactory receptor 1009 [K04257]
- 109676810: olfactory receptor 998-like [K04257]
- 109676811: olfactory receptor 1013-like [K04257]
- 109676812: olfactory receptor 1013-like [K04257]
- 109676813: LOW QUALITY PROTEIN: olfactory receptor 1013-like [K04257]
- 109676814: olfactory receptor 9G4-like [K04257]
- 109676815: olfactory receptor 1002-like [K04257]
- 109676822: olfactory receptor 5M10-like [K04257]
- 109676846: olfactory receptor 8H1-like [K04257]
- 109676851: LOW QUALITY PROTEIN: olfactory receptor 1086-like [K04257]
- 109676852: olfactory receptor 5AS1-like [K04257]
- 109676854: olfactory receptor 10AG1-like [K04257]
- 109676863: olfactory receptor 10AG1-like [K04257]
- 109676871: olfactory receptor 10AG1-like [K04257]
- 109676963: olfactory receptor 51G2-like [K04257]
- 109677020: olfactory receptor 10AG1-like [K04257]
- 109677022: LOW QUALITY PROTEIN: olfactory receptor 5L1-like [K04257]
- 109677023: LOW QUALITY PROTEIN: olfactory receptor 1020-like [K04257]
- 109677028: olfactory receptor 10AG1-like [K04257]
- 109677029: olfactory receptor 10AG1-like [K04257]
- 109677057: olfactory receptor 10-like [K04257]
- 109677060: olfactory receptor 10-like [K04257]
- 109677062: olfactory receptor 10-like [K04257]
- 109677122: olfactory receptor 8K3-like [K04257]
- 109677126: olfactory receptor 8K5-like [K04257]
- 109677127: olfactory receptor 8K3-like [K04257]
- 109677130: olfactory receptor 8J3-like [K04257]
- 109677132: olfactory receptor 8K3 [K04257]
- 109677133: olfactory receptor 8K5-like isoform X1 [K04257]
- 109677134: LOW QUALITY PROTEIN: olfactory receptor 1052-like [K04257]
- 109677136: olfactory receptor 1044 [K04257]
- 109677138: LOW QUALITY PROTEIN: olfactory receptor 8U8-like [K04257]
- 109677154: olfactory receptor 5D16-like [K04257]
- 109677155: olfactory receptor 5D18-like [K04257]
- 109677156: olfactory receptor 5D13-like [K04257]
- 109677157: olfactory receptor 5D14 [K04257]
- 109677158: LOW QUALITY PROTEIN: olfactory receptor 4C6-like [K04257]
- 109677161: olfactory receptor 5D13-like [K04257]
- 109677162: olfactory receptor 5D18-like [K04257]
- 109677163: olfactory receptor 4P4-like [K04257]
- 109677165: LOW QUALITY PROTEIN: olfactory receptor 4P4-like [K04257]
- 109677166: olfactory receptor 4P4-like [K04257]
- 109677176: olfactory receptor 1002-like [K04257]
- 109677181: LOW QUALITY PROTEIN: olfactory receptor 1002-like [K04257]
- 109677203: olfactory receptor 8B3-like [K04257]
- 109677204: olfactory receptor 150-like [K04257]
- 109677205: olfactory receptor 145-like [K04257]
- 109677206: olfactory receptor 8G1-like [K04257]
- 109677207: olfactory receptor 150-like [K04257]
- 109677209: LOW QUALITY PROTEIN: olfactory receptor 8B8-like [K04257]
- 109677213: olfactory receptor 145-like [K04257]
- 109677218: LOW QUALITY PROTEIN: olfactory receptor 149-like [K04257]
- 109677227: LOW QUALITY PROTEIN: olfactory receptor 8D1-like [K04257]
- 109677231: LOW QUALITY PROTEIN: olfactory receptor 149-like [K04257]
- 109677238: LOW QUALITY PROTEIN: putative olfactory receptor 10D4 [K04257]
- 109677241: LOW QUALITY PROTEIN: olfactory receptor 145-like [K04257]
- 109677254: LOW QUALITY PROTEIN: olfactory receptor 145-like [K04257]
- 109677257: olfactory receptor 145-like [K04257]
- 109677258: LOW QUALITY PROTEIN: olfactory receptor 145-like [K04257]

The pathway described above: Olfactory transduction - Castor canadensis (American beaver)
KEGG pathway ccan04740
Class: Organismal Systems > Sensory system
